Clusters of the STRING functional association network
Organism: Arachis hypogaea
Each line gives the genes, then the name.

Ahy_B10g104479, Ahy_B07g087047, Ahy_B07g088681, Ahy_B06g082692, Ahy_B03g066294, Ahy_B01g051729, Ahy_B01g052311, Ahy_A10g048405, Ahy_A09g042762, Ahy_A07g031275, Ahy_A07g032485, Ahy_A07g035449, Ahy_A06g028415, Ahy_A04g020270, Ahy_A03g012161, Ahy_A03g013117, Ahy_A03g014750, Ahy_A02g005532, Ahy_A01g003471, Ahy_A01g004717 -> COPI-independent Golgi-to-ER retrograde traffic
Ahy_B10g104479, Ahy_B07g088681, Ahy_B06g082692, Ahy_B03g066294, Ahy_B01g051729, Ahy_A10g048405, Ahy_A09g042762, Ahy_A07g031275, Ahy_A07g032485, Ahy_A07g035449, Ahy_A04g020270, Ahy_A03g012161, Ahy_A03g013117, Ahy_A03g014750 -> COPI-independent Golgi-to-ER retrograde traffic
Ahy_B06g082692, Ahy_B03g066294, Ahy_B01g051729, Ahy_A07g035449, Ahy_A04g020270, Ahy_A03g012161, Ahy_A03g013117, Ahy_A03g014750 -> Rab3GAP regulatory subunit, and COPI-independent Golgi-to-ER retrograde traffic
Ahy_B10g105260, Ahy_B09g094607, Ahy_B09g094595, Ahy_B09g094604, Ahy_B09g098469, Ahy_B09g098484, Ahy_B09g098885, Ahy_B09g098737, Ahy_B09g099205, Ahy_B08g093347, Ahy_B08g094157, Ahy_B07g087010, Ahy_B07g087119, Ahy_B07g087136, Ahy_B07g087145, Ahy_B07g087134, Ahy_B07g087148, Ahy_B07g087149, Ahy_B07g088232, Ahy_B06g080557, Ahy_B06g080558, Ahy_B06g084668, Ahy_B06g085442, Ahy_B06g086057, Ahy_B05g078001, Ahy_B04g068943, Ahy_B04g070334, Ahy_B04g070744, Ahy_B03g066098, Ahy_A10g047514, Ahy_A10g047858, Ahy_A09g041410, Ahy_A09g041556, Ahy_A09g042586, Ahy_A09g042805, Ahy_A09g042802, Ahy_A09g043502, Ahy_A08g039217, Ahy_A07g032451, Ahy_A07g032537, Ahy_A07g032536, Ahy_A07g032548, Ahy_A06g030305, Ahy_A05g021763, Ahy_A05g021764, Ahy_A05g025599, Ahy_A04g017531, Ahy_A04g020235, Ahy_A04g021643, Ahy_A03g014475, Ahy_A02g005009, Ahy_A02g005681, Ahy_A02g005889, Ahy_A02g005887, Ahy_A02g005888, Ahy_A02g009294, Ahy_A02g009581, Ahy_A02g010097, Ahy_A01g000505 -> Exocyst
Ahy_B10g105260, Ahy_B09g094607, Ahy_B09g094604, Ahy_B09g098469, Ahy_B09g098484, Ahy_B09g098885, Ahy_B09g098737, Ahy_B09g099205, Ahy_B08g093347, Ahy_B08g094157, Ahy_B07g087010, Ahy_B07g087119, Ahy_B07g087136, Ahy_B07g087134, Ahy_B07g087148, Ahy_B07g087149, Ahy_B07g088232, Ahy_B06g080557, Ahy_B06g080558, Ahy_B06g084668, Ahy_B06g085442, Ahy_B06g086057, Ahy_B05g078001, Ahy_B04g068943, Ahy_B04g070334, Ahy_B04g070744, Ahy_B03g066098, Ahy_A10g047514, Ahy_A10g047858, Ahy_A09g041410, Ahy_A09g041556, Ahy_A09g042586, Ahy_A09g042805, Ahy_A09g042802, Ahy_A09g043502, Ahy_A08g039217, Ahy_A07g032451, Ahy_A07g032537, Ahy_A06g030305, Ahy_A05g021763, Ahy_A05g021764, Ahy_A05g025599, Ahy_A04g017531, Ahy_A04g020235, Ahy_A04g021643, Ahy_A03g014475, Ahy_A02g005009, Ahy_A02g005681, Ahy_A02g005889, Ahy_A02g005887, Ahy_A02g005888, Ahy_A02g009294, Ahy_A02g009581, Ahy_A02g010097 -> Exocyst
Ahy_B09g094607, Ahy_B09g094604, Ahy_B09g098469, Ahy_B09g098484, Ahy_B09g098885, Ahy_B09g098737, Ahy_B09g099205, Ahy_B08g093347, Ahy_B07g087010, Ahy_B07g087119, Ahy_B07g087134, Ahy_B07g087149, Ahy_B07g088232, Ahy_B06g080557, Ahy_B06g080558, Ahy_B06g084668, Ahy_B06g085442, Ahy_B06g086057, Ahy_B05g078001, Ahy_B04g068943, Ahy_B04g070334, Ahy_B04g070744, Ahy_B03g066098, Ahy_A10g047514, Ahy_A10g047858, Ahy_A09g041410, Ahy_A09g041556, Ahy_A09g042586, Ahy_A09g042805, Ahy_A09g042802, Ahy_A09g043502, Ahy_A08g039217, Ahy_A07g032451, Ahy_A06g030305, Ahy_A05g021763, Ahy_A05g021764, Ahy_A05g025599, Ahy_A04g017531, Ahy_A04g020235, Ahy_A04g021643, Ahy_A03g014475, Ahy_A02g005009, Ahy_A02g005681, Ahy_A02g005889, Ahy_A02g005887, Ahy_A02g005888, Ahy_A02g009294, Ahy_A02g009581, Ahy_A02g010097 -> Exocyst
Ahy_B09g094607, Ahy_B09g094604, Ahy_B09g098469, Ahy_B09g098484, Ahy_B09g098885, Ahy_B09g098737, Ahy_B09g099205, Ahy_B08g093347, Ahy_B07g087010, Ahy_B07g087119, Ahy_B07g087134, Ahy_B07g087149, Ahy_B07g088232, Ahy_B06g080557, Ahy_B06g080558, Ahy_B06g084668, Ahy_B06g086057, Ahy_B05g078001, Ahy_B04g068943, Ahy_B04g070334, Ahy_B04g070744, Ahy_B03g066098, Ahy_A10g047514, Ahy_A09g041410, Ahy_A09g041556, Ahy_A09g042586, Ahy_A09g042805, Ahy_A09g042802, Ahy_A09g043502, Ahy_A07g032451, Ahy_A06g030305, Ahy_A05g021763, Ahy_A05g021764, Ahy_A05g025599, Ahy_A04g017531, Ahy_A04g020235, Ahy_A04g021643, Ahy_A03g014475, Ahy_A02g005009, Ahy_A02g005889, Ahy_A02g005887, Ahy_A02g009294, Ahy_A02g009581, Ahy_A02g010097 -> Exocyst
Ahy_B09g094607, Ahy_B09g094604, Ahy_B09g098484, Ahy_B09g098885, Ahy_B09g098737, Ahy_B09g099205, Ahy_B08g093347, Ahy_B07g087119, Ahy_B07g087149, Ahy_B07g088232, Ahy_B06g080557, Ahy_B06g080558, Ahy_B06g084668, Ahy_B06g086057, Ahy_B05g078001, Ahy_B04g068943, Ahy_B04g070334, Ahy_B04g070744, Ahy_B03g066098, Ahy_A10g047514, Ahy_A09g041410, Ahy_A09g041556, Ahy_A09g042586, Ahy_A09g042802, Ahy_A09g043502, Ahy_A07g032451, Ahy_A05g021763, Ahy_A05g021764, Ahy_A05g025599, Ahy_A04g017531, Ahy_A04g020235, Ahy_A04g021643, Ahy_A03g014475, Ahy_A02g005009, Ahy_A02g005887, Ahy_A02g009294, Ahy_A02g009581, Ahy_A02g010097 -> Exocyst
Ahy_B09g094607, Ahy_B09g094604, Ahy_B09g098484, Ahy_B09g098885, Ahy_B09g098737, Ahy_B09g099205, Ahy_B08g093347, Ahy_B07g087149, Ahy_B06g080557, Ahy_B06g080558, Ahy_B06g084668, Ahy_B06g086057, Ahy_B05g078001, Ahy_B04g068943, Ahy_B04g070334, Ahy_B04g070744, Ahy_B03g066098, Ahy_A10g047514, Ahy_A09g041410, Ahy_A09g041556, Ahy_A09g042586, Ahy_A09g042802, Ahy_A09g043502, Ahy_A05g021763, Ahy_A05g021764, Ahy_A05g025599, Ahy_A04g017531, Ahy_A04g020235, Ahy_A04g021643, Ahy_A03g014475, Ahy_A02g005887, Ahy_A02g009581, Ahy_A02g010097 -> Golgi to plasma membrane transport, and Exocyst localization
Ahy_B09g094607, Ahy_B09g094604, Ahy_B09g098484, Ahy_B09g098885, Ahy_B09g099205, Ahy_B08g093347, Ahy_B06g080557, Ahy_B06g080558, Ahy_B06g084668, Ahy_B06g086057, Ahy_B05g078001, Ahy_B04g068943, Ahy_B04g070334, Ahy_B03g066098, Ahy_A10g047514, Ahy_A09g041410, Ahy_A09g041556, Ahy_A09g042586, Ahy_A09g043502, Ahy_A05g021763, Ahy_A05g021764, Ahy_A05g025599, Ahy_A04g020235, Ahy_A04g021643, Ahy_A03g014475, Ahy_A02g005887, Ahy_A02g009581, Ahy_A02g010097 -> Golgi to plasma membrane transport, and Exocyst localization
Ahy_B09g094604, Ahy_B09g098484, Ahy_B09g098885, Ahy_B09g099205, Ahy_B08g093347, Ahy_B06g080558, Ahy_B06g084668, Ahy_B06g086057, Ahy_B04g068943, Ahy_A10g047514, Ahy_A09g041410, Ahy_A09g041556, Ahy_A09g042586, Ahy_A09g043502, Ahy_A05g021763, Ahy_A05g021764, Ahy_A05g025599, Ahy_A04g020235, Ahy_A04g021643, Ahy_A03g014475, Ahy_A02g005887, Ahy_A02g009581, Ahy_A02g010097 -> Golgi to plasma membrane transport, and Exocyst localization
Ahy_B09g098484, Ahy_B09g099205, Ahy_B08g093347, Ahy_B06g080558, Ahy_B06g084668, Ahy_B06g086057, Ahy_B04g068943, Ahy_A09g041410, Ahy_A09g041556, Ahy_A09g043502, Ahy_A05g021763, Ahy_A05g021764, Ahy_A04g021643, Ahy_A03g014475, Ahy_A02g009581, Ahy_A02g010097 -> Golgi to plasma membrane transport, and Exocyst complex component Sec10
Ahy_B08g093347, Ahy_B06g086057, Ahy_A09g041410, Ahy_A09g041556, Ahy_A05g021764 -> Mixed, incl. Exocyst complex component Sec10, and Exocyst complex component EXOC2/Sec5
Ahy_B09g099205, Ahy_A05g021763, Ahy_A03g014475, Ahy_A02g009581, Ahy_A02g010097 -> Mixed, incl. Exocyst complex component Sec10, and Exocyst complex component EXOC2/Sec5
Ahy_B09g094607, Ahy_B06g080557, Ahy_B05g078001, Ahy_B04g070334, Ahy_B03g066098 -> Mixed, incl. Sec8 exocyst complex component specific domain, and Exocyst localization
Ahy_B07g087137, Ahy_B01g051543, Ahy_B01g054986, Ahy_A07g032541, Ahy_A01g004184 -> Mixed, incl. Protein of unknown function DUF761, plant
A0A444WRR3, A0A444WRT8, Ahy_B10g103579, Ahy_B10g106008, Ahy_B09g094495, Ahy_B09g099491, Ahy_B08g089165, Ahy_B08g094327, Ahy_B07g086316, Ahy_B07g087248, Ahy_B07g087896, Ahy_B06g084717, Ahy_B05g074130, Ahy_B03g062134, Ahy_B03g062394, Ahy_B03g065924, Ahy_B03g068418, Ahy_B02g058728, Ahy_B02g059969, Ahy_A10g050643, Ahy_A08g037940, Ahy_A07g035319, Ahy_A08g041015, Ahy_A07g034186, Ahy_A07g034479, Ahy_A07g035198, Ahy_A07g036280, Ahy_A06g028414, Ahy_A06g029677, Ahy_A06g029717, Ahy_A05g021684, Ahy_A05g021685, Ahy_A04g017945, Ahy_A03g010460, Ahy_A03g014309, Ahy_A03g015146, Ahy_A01g003120 -> Mixed, incl. TBC/RABGAPs, and Regulation of Rab protein signal transduction
A0A444WRR3, A0A444WRT8, Ahy_B10g103579, Ahy_B10g106008, Ahy_B09g099491, Ahy_B08g089165, Ahy_B08g094327, Ahy_B07g086316, Ahy_B07g087896, Ahy_B06g084717, Ahy_B03g062134, Ahy_B03g062394, Ahy_B03g065924, Ahy_B03g068418, Ahy_B02g059969, Ahy_A08g037940, Ahy_A07g035319, Ahy_A08g041015, Ahy_A07g034186, Ahy_A07g034479, Ahy_A07g035198, Ahy_A07g036280, Ahy_A06g028414, Ahy_A06g029677, Ahy_A06g029717, Ahy_A05g021684, Ahy_A05g021685, Ahy_A04g017945, Ahy_A03g010460, Ahy_A03g014309, Ahy_A03g015146, Ahy_A01g003120 -> Mixed, incl. Regulation of Rab protein signal transduction, and Phenylcoumaran benzylic ether reductase-like
Ahy_B10g103579, Ahy_B09g099491, Ahy_B08g094327, Ahy_B07g087896, Ahy_B06g084717, Ahy_B03g062134, Ahy_B03g065924, Ahy_B02g059969, Ahy_A08g037940, Ahy_A07g035198, Ahy_A06g029677, Ahy_A06g029717, Ahy_A05g021685, Ahy_A04g017945, Ahy_A03g010460, Ahy_A03g014309, Ahy_A01g003120 -> Mixed, incl. Regulation of Rab protein signal transduction, and Polysaccharide biosynthesis
Ahy_B10g103579, Ahy_B09g099491, Ahy_B08g094327, Ahy_B07g087896, Ahy_B06g084717, Ahy_B03g062134, Ahy_B03g065924, Ahy_A05g021685, Ahy_A04g017945, Ahy_A03g010460, Ahy_A03g014309 -> Regulation of Rab protein signal transduction, and Purine nucleobase transmembrane transport
Ahy_B09g099491, Ahy_B08g094327, Ahy_B07g087896, Ahy_B03g062134, Ahy_A05g021685 -> Mixed, incl. Regulation of Rab protein signal transduction, and Glutaredoxin active site
A0A444WRR3, A0A444WRT8, Ahy_B10g106008, Ahy_B08g089165, Ahy_B07g086316, Ahy_B03g062394, Ahy_B03g068418, Ahy_A07g035319, Ahy_A08g041015, Ahy_A07g034186, Ahy_A07g034479, Ahy_A07g036280, Ahy_A06g028414, Ahy_A05g021684, Ahy_A03g015146 -> Phenylcoumaran benzylic ether reductase-like, and Rab subfamily of small GTPases
A0A444WRT8, Ahy_B10g106008, Ahy_B08g089165, Ahy_B03g062394, Ahy_B03g068418, Ahy_A07g035319, Ahy_A08g041015, Ahy_A07g034479, Ahy_A06g028414, Ahy_A03g015146 -> Phenylcoumaran benzylic ether reductase-like, and Rab subfamily of small GTPases
Ahy_B08g089165, Ahy_A07g035319, Ahy_A07g034479, Ahy_A06g028414, Ahy_A03g015146 -> Mixed, incl. Lignan metabolic process, and NAD(P)H-binding
A0A444WRT8, Ahy_B10g106008, Ahy_B03g062394, Ahy_B03g068418, Ahy_A08g041015 -> Hexose transmembrane transporter activity, and Regulation of endocytosis
A0A444WPB5, Ahy_B10g106285, Ahy_B08g089046, Ahy_B08g090041, Ahy_B08g092826, Ahy_B06g081989, Ahy_B05g076554, Ahy_B05g078834, Ahy_B05g079709, Ahy_B04g069758, Ahy_B03g063896, Ahy_B03g064329, Ahy_B02g058992, Ahy_B01g055318, Ahy_A10g046985, Ahy_A08g040194, Ahy_A08g040521, Ahy_A08g041170, Ahy_A07g034965, Ahy_A06g027855, Ahy_A05g022574, Ahy_A04g017270, Ahy_A03g012389, Ahy_A03g016473, Ahy_A02g007162, Ahy_A02g008220, Ahy_A01g001264, Ahy_A01g001411, Ahy_A01g004093 -> ArfGAP domain superfamily, and Haemolysin-III related
A0A444WSG7, A0A444WT81, Ahy_B10g100334, Ahy_B10g101131, Ahy_B10g105142, Ahy_B08g088996, Ahy_B08g090849, Ahy_B06g080335, Ahy_B05g077491, Ahy_A05g025851, Ahy_B05g079445, Ahy_B05g079554, Ahy_B04g071278, Ahy_B04g071665, Ahy_B04g071712, Ahy_B03g065010, Ahy_B03g066672, Ahy_B02g057874, Ahy_B02g060062, Ahy_B01g051454, Ahy_A10g047959, Ahy_A09g046399, Ahy_A08g038180, Ahy_A08g040358, Ahy_A08g041239, Ahy_A07g032697, Ahy_A07g033816, Ahy_A07g034394, Ahy_A06g027528, Ahy_A05g024213, Ahy_A05g023964, Ahy_A04g018621, Ahy_A03g010221, Ahy_A03g015118, Ahy_A03g016110, Ahy_A02g006468, Ahy_A01g002392, Ahy_A01g003803 -> EF-hand, calcium binding motif, and FERM domain
A0A444WPB5, Ahy_B10g106285, Ahy_B08g090041, Ahy_B08g092826, Ahy_B06g081989, Ahy_B05g076554, Ahy_B05g078834, Ahy_B04g069758, Ahy_B03g064329, Ahy_B02g058992, Ahy_A10g046985, Ahy_A08g040194, Ahy_A08g040521, Ahy_A07g034965, Ahy_A06g027855, Ahy_A05g022574, Ahy_A04g017270, Ahy_A03g012389, Ahy_A03g016473, Ahy_A02g007162, Ahy_A02g008220, Ahy_A01g001264, Ahy_A01g004093 -> ArfGAP domain superfamily, and COPI-coated vesicle budding
Ahy_B10g106285, Ahy_B08g090041, Ahy_B06g081989, Ahy_B05g076554, Ahy_B05g078834, Ahy_B03g064329, Ahy_B02g058992, Ahy_A10g046985, Ahy_A08g040194, Ahy_A08g040521, Ahy_A07g034965, Ahy_A06g027855, Ahy_A04g017270, Ahy_A03g016473, Ahy_A02g007162, Ahy_A02g008220, Ahy_A01g004093 -> ArfGAP domain superfamily, and COPI-coated vesicle budding
Ahy_B10g106285, Ahy_B08g090041, Ahy_B06g081989, Ahy_B05g078834, Ahy_B02g058992, Ahy_A10g046985, Ahy_A08g040521, Ahy_A07g034965, Ahy_A06g027855, Ahy_A02g007162, Ahy_A02g008220, Ahy_A01g004093 -> ArfGAP domain superfamily
Ahy_B08g090041, Ahy_B05g078834, Ahy_B02g058992, Ahy_A10g046985, Ahy_A06g027855, Ahy_A02g007162 -> ADP-ribosylation factor GTPase-activating protein AGD6/7, and COPI-coated vesicle budding
A0A444WSG7, A0A444WT81, Ahy_B10g100334, Ahy_B10g101131, Ahy_B10g105142, Ahy_B08g088996, Ahy_B08g090849, Ahy_B05g077491, Ahy_B05g079554, Ahy_B04g071278, Ahy_B04g071712, Ahy_B03g066672, Ahy_B02g060062, Ahy_A10g047959, Ahy_A09g046399, Ahy_A08g038180, Ahy_A08g040358, Ahy_A08g041239, Ahy_A07g033816, Ahy_A07g034394, Ahy_A06g027528, Ahy_A05g024213, Ahy_A03g010221, Ahy_A03g015118, Ahy_A03g016110, Ahy_A01g002392, Ahy_A01g003803 -> EF-hand, calcium binding motif, and FERM domain
Ahy_B10g106285, Ahy_B06g081989, Ahy_A08g040521, Ahy_A07g034965, Ahy_A02g008220, Ahy_A01g004093 -> ADP-ribosylation factor GTPase-activating protein AGD6/7, and COPI-coated vesicle budding
A0A444WSG7, A0A444WT81, Ahy_B10g100334, Ahy_B10g101131, Ahy_B10g105142, Ahy_B08g088996, Ahy_B05g077491, Ahy_B04g071278, Ahy_B04g071712, Ahy_B03g066672, Ahy_B02g060062, Ahy_A10g047959, Ahy_A09g046399, Ahy_A08g040358, Ahy_A07g033816, Ahy_A07g034394, Ahy_A06g027528, Ahy_A03g015118, Ahy_A03g016110, Ahy_A01g002392, Ahy_A01g003803 -> Mostly uncharacterized, incl. FERM domain, and Ketol-acid reductoisomerase
A0A444WSG7, Ahy_B10g100334, Ahy_B10g101131, Ahy_B08g088996, Ahy_B05g077491, Ahy_B04g071278, Ahy_B04g071712, Ahy_B03g066672, Ahy_B02g060062, Ahy_A10g047959, Ahy_A09g046399, Ahy_A07g034394, Ahy_A06g027528, Ahy_A03g015118, Ahy_A03g016110, Ahy_A01g003803 -> Mixed, incl. FERM domain, and Ketol-acid reductoisomerase
Ahy_B10g100334, Ahy_B10g101131, Ahy_B08g088996, Ahy_B05g077491, Ahy_B04g071278, Ahy_B03g066672, Ahy_B02g060062, Ahy_A06g027528, Ahy_A03g015118, Ahy_A03g016110, Ahy_A01g003803 -> Mixed, incl. FERM domain, and Ketol-acid reductoisomerase
A0A444WR07, Ahy_B10g102137, Ahy_B10g105229, Ahy_B10g106048, Ahy_B09g095701, Ahy_B09g096210, Ahy_B09g096788, Ahy_B09g097346, Ahy_B08g090509, Ahy_B08g093215, Ahy_B08g094210, Ahy_B07g088292, Ahy_B07g088315, Ahy_B07g088668, Ahy_B06g080449, Ahy_B06g082434, Ahy_B05g079185, Ahy_B05g079485, Ahy_B04g069509, Ahy_B04g069510, Ahy_B04g072042, Ahy_B03g061739, Ahy_B03g062474, Ahy_B03g066409, Ahy_B03g068150, Ahy_B03g068556, Ahy_B03g068732, Ahy_B03g068799, Ahy_B02g057437, Ahy_B02g057436, Ahy_B02g058086, Ahy_B01g051441, Ahy_B01g054750, Ahy_B01g056071, Ahy_A09g043863, Ahy_A09g045041, Ahy_A09g045690, Ahy_A07g030972, Ahy_A07g031298, Ahy_A07g031622, Ahy_A07g031638, Ahy_A07g033727, Ahy_A06g026943, Ahy_A06g028577, Ahy_A05g023609, Ahy_A05g025023, Ahy_A04g021170, Ahy_A03g010801, Ahy_A03g010813, Ahy_A03g012643, Ahy_A03g013945, Ahy_A03g016731, Ahy_A02g009391, Ahy_A01g000753, Ahy_A01g002094, Ahy_A01g002799, Ahy_A01g004027 -> UBX domain, and VCP-NPL4-UFD1 AAA ATPase complex
A0A444WR07, Ahy_B10g102137, Ahy_B10g105229, Ahy_B10g106048, Ahy_B09g095701, Ahy_B09g096210, Ahy_B09g097346, Ahy_B08g090509, Ahy_B08g093215, Ahy_B08g094210, Ahy_B07g088292, Ahy_B07g088315, Ahy_B06g080449, Ahy_B06g082434, Ahy_B05g079185, Ahy_B05g079485, Ahy_B04g069509, Ahy_B04g072042, Ahy_B03g061739, Ahy_B03g062474, Ahy_B03g066409, Ahy_B03g068150, Ahy_B03g068556, Ahy_B03g068732, Ahy_B03g068799, Ahy_B02g057436, Ahy_B02g058086, Ahy_B01g051441, Ahy_B01g054750, Ahy_B01g056071, Ahy_A09g043863, Ahy_A09g045041, Ahy_A09g045690, Ahy_A07g030972, Ahy_A07g031622, Ahy_A07g031638, Ahy_A07g033727, Ahy_A06g026943, Ahy_A06g028577, Ahy_A05g025023, Ahy_A04g021170, Ahy_A03g010801, Ahy_A03g010813, Ahy_A03g013945, Ahy_A02g009391, Ahy_A01g000753, Ahy_A01g002094, Ahy_A01g002799, Ahy_A01g004027 -> UBX domain, and VCP-NPL4-UFD1 AAA ATPase complex
A0A444WR07, Ahy_B10g105229, Ahy_B10g106048, Ahy_B09g095701, Ahy_B09g096210, Ahy_B09g097346, Ahy_B08g090509, Ahy_B08g093215, Ahy_B08g094210, Ahy_B07g088292, Ahy_B07g088315, Ahy_B06g080449, Ahy_B06g082434, Ahy_B05g079185, Ahy_B05g079485, Ahy_B04g069509, Ahy_B04g072042, Ahy_B03g061739, Ahy_B03g062474, Ahy_B03g068150, Ahy_B03g068556, Ahy_B03g068732, Ahy_B03g068799, Ahy_B02g058086, Ahy_B01g051441, Ahy_B01g054750, Ahy_B01g056071, Ahy_A09g043863, Ahy_A09g045690, Ahy_A07g030972, Ahy_A07g031622, Ahy_A07g031638, Ahy_A07g033727, Ahy_A06g026943, Ahy_A06g028577, Ahy_A04g021170, Ahy_A03g010801, Ahy_A03g010813, Ahy_A03g013945, Ahy_A02g009391, Ahy_A01g000753, Ahy_A01g002094, Ahy_A01g002799, Ahy_A01g004027 -> UBX domain, and VCP-NPL4-UFD1 AAA ATPase complex
A0A444WR07, Ahy_B10g105229, Ahy_B09g095701, Ahy_B09g096210, Ahy_B09g097346, Ahy_B08g090509, Ahy_B08g093215, Ahy_B08g094210, Ahy_B07g088292, Ahy_B06g080449, Ahy_B06g082434, Ahy_B05g079185, Ahy_B05g079485, Ahy_B04g069509, Ahy_B03g061739, Ahy_B03g062474, Ahy_B03g068150, Ahy_B03g068732, Ahy_B03g068799, Ahy_B02g058086, Ahy_B01g051441, Ahy_B01g054750, Ahy_B01g056071, Ahy_A09g045690, Ahy_A07g030972, Ahy_A07g031622, Ahy_A07g031638, Ahy_A07g033727, Ahy_A06g026943, Ahy_A06g028577, Ahy_A04g021170, Ahy_A03g010801, Ahy_A03g010813, Ahy_A03g013945, Ahy_A02g009391, Ahy_A01g000753, Ahy_A01g002094, Ahy_A01g002799, Ahy_A01g004027 -> UBX domain, and Spindle disassembly
